XMP biosynthesis via de novo pathway in Flavobacterium hercynium

Class: Purine metabolism. Proteins placed by automatic annotation (unreviewed entries).

Sub-pathway: XMP from IMP
Step 1 of 1: IMP dehydrogenase (EC 1.1.1.205). Genes: guaB (B0A66_16645, A0A226GZQ7)
  IMP + NAD(+) + H2O = XMP + NADH + H(+) [RHEA:11708]
